Organism: Sclerotinia sclerotiorum 1980 UF-70. Proteins placed by automatic annotation (unreviewed entries).

Sub-pathway: acetoacetyl-CoA from succinyl-CoA
Step 1 of 1: 3-oxoacid CoA-transferase (EC 2.8.3.5). Genes: SS1G_07467 (A7EQ67), SS1G_12031 (A7F435)
  a 3-oxo acid + succinyl-CoA = a 3-oxoacyl-CoA + succinate [RHEA:24564]

Pathway: succinyl-CoA degradation (ketone metabolism) in Sclerotinia sclerotiorum 1980 UF-70.
